A KEGG organism pathway
Organism: Theobroma cacao (cacao) (Eukaryotes > Plants > Eudicots > Mallow family)
Projected from a reference pathway through KEGG orthologs, so not all of it need apply to this organism.

Reactions:
- 2-Aminoethylphosphonate => CMP-2-aminoethylphosphonate. CTP + 2-Aminoethylphosphonate <=> Diphosphate + CMP-2-aminoethylphosphonate (R04247, EC 2.7.7.14). Catalysed by ethanolamine-phosphate cytidylyltransferase: PECT1 (18589429).
- CMP-2-aminoethylphosphonate => Diacylglyceryl-2-aminoethylphosphonate. CMP-2-aminoethylphosphonate + 1,2-Diacyl-sn-glycerol <=> CMP + Diacylglyceryl-2-aminoethylphosphonate (R04920, EC 2.7.8.1). Catalysed by ethanolaminephosphotransferase: AAPT1 (18610102).
- N-Trimethyl-2-aminoethylphosphonate => CMP-N-trimethyl-2-aminoethylphosphonate. CTP + N-Trimethyl-2-aminoethylphosphonate <=> Diphosphate + CMP-N-trimethyl-2-aminoethylphosphonate (R02590, EC 2.7.7.15). Catalysed by choline-phosphate cytidylyltransferase: CCT2 (18612268).

Compounds on the reference map, across all species:
Pyruvate; Acetate; Glycine; Formate; Phosphoenolpyruvate; Acetaldehyde; D-Ribose 5-phosphate; D-Ribose 1,5-bisphosphate; Methane; 3-Phosphonopyruvate; Phosphonoacetaldehyde; 2-Aminoethylphosphonate; L-Phosphinothricin; 2-Amino-3-phosphonopropanoate; CMP-2-aminoethylphosphonate; CMP-N-trimethyl-2-aminoethylphosphonate; Diacylglyceryl-2-aminoethylphosphonate; Diacylglyceryl-N-trimethyl-2-aminoethylphosphonate; Lipophosphonoglycan; (2-Amino-1-hydroxyethyl)phosphonate; N-Monomethyl-2-aminoethylphosphonate; N-Dimethyl-2-aminoethylphosphonate; Ceramide 2-aminoethylphosphonate; Phosphonoacetate; Ciliatocholate; 1-Carboxyvinyl carboxyphosphonate; 3-(Hydrohydroxyphosphoryl)pyruvate; 2-Hydroxyethylphosphonate; Hydroxymethylphosphonate; Phosphonoformate; Bialaphos; N-Trimethyl-2-aminoethylphosphonate; Rhizocticin B; 2-Oxo-4-phosphonobutanoate; FR 900098; Formylphosphonate; Rhizocticin A; Phosphonoformyl-CMP; 2-Phosphinomethylmalate; Deamino-alpha-keto-demethylphosphinothricin; N-Acetyldemethylphosphinothricin; N-Acetyldemethylphosphinothricin tripeptide; N-Acetylbialaphos; N-Acetylphosphinothricin; Rhizocticin C; Rhizocticin D; Demethylphosphinothricin; Methylphosphonate; alpha-D-Ribose 1-methylphosphonate 5-triphosphate; alpha-D-Ribose 1-methylphosphonate 5-phosphate; alpha-D-Ribose 1,2-cyclic phosphate 5-phosphate; D-Ribose 2,5-bisphosphate; 3-Phosphinomethylmalate; 2-Acetamidoethylphosphonate; N-Ethylacetamide; (R)-2-(Phosphonomethyl)malate

Name of this pathway: Phosphonate and phosphinate metabolism - Theobroma cacao (cacao)
KEGG pathway tcc00440
Class: Metabolism > Metabolism of other amino acids

Natural products containing carbon-phosphorous bonds, so-called C-P compounds, are derivatives of phosphonate and phosphinate with substitution of alkyl group for hydrogen of phosphorus-hydrogen bonds. C-P compounds have been found in many organisms, but only protists and bacteria, mostly Actinobacteria, have biosynthetic capacity. A common reaction in the biosynthetic pathway is C-P bond forming reaction from phosphoenolpyruvate (PEP) to phosphonopyruvate (PnPy) catalyzed by PEP phosphomutase. 2-Aminoethylphosphonate (AEP) is the most abundant C-P compound in the natural world. AEP derivatives include phosphonoprotein, phosphonoglycan, and phosphonolipid. Other known C-P compounds are bioactive substances used in medicine (antibiotics) and agriculture (herbicide) such as fosfomycin, FR-33289, rhizocticin, and bialaphos.

Related pathways:
- Glycolysis / Gluconeogenesis; Pentose phosphate pathway; Glycine, serine and threonine metabolism
